Organism: Aquilegia oxysepala
Source: MapMan bin assignment (PLAZA 5.0)

Component RPN1 (2):
Aqoxy3G02563, Aqoxy4G01267

Component RPN11 (1):
Aqoxy5G04160

Component RPN12 (1):
Aqoxy2G02732

Component RPN13 (1):
Aqoxy7G02630

Component RPN2 (2):
Aqoxy5G00076, Aqoxy5G01459

Component RPN3 (1):
Aqoxy6G02093

Component RPN5 (1):
Aqoxy6G00403

Component RPN6 (2):
Aqoxy5G01830, Aqoxy4G01903

Component RPN7 (1):
Aqoxy1G01463

Component RPN8 (1):
Aqoxy4G02648

Component RPN9 (3):
Aqoxy2G01477, Aqoxy2G02748, Aqoxy2G04028

Component RPN10 (1):
Aqoxy6G02253

MapMan bin: Protein homeostasis > ubiquitin-proteasome system > 26S proteasome > 19S regulatory particle > non-ATPase components
Identifier: 19.2.5.2.2
Parent bin: Protein homeostasis > ubiquitin-proteasome system > 26S proteasome > 19S regulatory particle
Child terms with annotated genes: Protein homeostasis > ubiquitin-proteasome system > 26S proteasome > 19S regulatory particle > non-ATPase components > regulatory component RPN1 (2); Protein homeostasis > ubiquitin-proteasome system > 26S proteasome > 19S regulatory particle > non-ATPase components > regulatory component RPN11 (1); Protein homeostasis > ubiquitin-proteasome system > 26S proteasome > 19S regulatory particle > non-ATPase components > regulatory component RPN12 (1); Protein homeostasis > ubiquitin-proteasome system > 26S proteasome > 19S regulatory particle > non-ATPase components > regulatory component RPN13 (1); Protein homeostasis > ubiquitin-proteasome system > 26S proteasome > 19S regulatory particle > non-ATPase components > regulatory component RPN2 (2); Protein homeostasis > ubiquitin-proteasome system > 26S proteasome > 19S regulatory particle > non-ATPase components > regulatory component RPN3 (1); Protein homeostasis > ubiquitin-proteasome system > 26S proteasome > 19S regulatory particle > non-ATPase components > regulatory component RPN5 (1); Protein homeostasis > ubiquitin-proteasome system > 26S proteasome > 19S regulatory particle > non-ATPase components > regulatory component RPN6 (2); Protein homeostasis > ubiquitin-proteasome system > 26S proteasome > 19S regulatory particle > non-ATPase components > regulatory component RPN7 (1); Protein homeostasis > ubiquitin-proteasome system > 26S proteasome > 19S regulatory particle > non-ATPase components > regulatory component RPN8 (1); Protein homeostasis > ubiquitin-proteasome system > 26S proteasome > 19S regulatory particle > non-ATPase components > regulatory component RPN9 (3); Protein homeostasis > ubiquitin-proteasome system > 26S proteasome > 19S regulatory particle > non-ATPase components > regulatory component RPN10 (1)
